# Cysteine and methionine metabolism - Tatumella ptyseos
KEGG pathway tpty00270
Organism: Tatumella ptyseos (Prokaryotes > Bacteria > Enterobacteria > Tatumella)
The steps and any description are KEGG's general ones. This genome's genes are matched to them by orthology.
Class: Metabolism > Amino acid metabolism

Cysteine and methionine are sulfur-containing amino acids. Cysteine is synthesized from serine through different pathways in different organism groups. In bacteria and plants, cysteine is converted from serine (via acetylserine) by transfer of hydrogen sulfide. In animals, methionine-derived homocysteine is used as sulfur source and its condensation product with serine (cystathionine) is converted to cysteine. Cysteine is metabolized to pyruvate in multiple routes. Methionine is an essential amino acid, which animals cannot synthesize. In bacteria and plants, methionine is synthesized from aspartate. S-Adenosylmethionine (SAM), synthesized from methionine and ATP, is a methyl group donor in many important transfer reactions including DNA methylation for regulation of gene expression. SAM may also be used to regenerate methionine in the methionine salvage pathway.

Methionine salvage pathway (module M00034, complete in this genome):
(1) L-Methionine => S-Adenosyl-L-methionine. Orthophosphate + Diphosphate + S-Adenosyl-L-methionine <=> ATP + L-Methionine + H2O (R00177, EC 2.5.1.6). Catalysed by S-adenosylmethionine synthetase: metK (NCTC11468_00733).
(2) S-Adenosyl-L-methionine => S-Adenosylmethioninamine. S-Adenosyl-L-methionine + H+ <=> S-Adenosylmethioninamine + CO2 (R00178, EC 4.1.1.50). Catalysed by S-adenosylmethionine decarboxylase: speD (NCTC11468_03058).
(3) S-Adenosylmethioninamine => 5'-Methylthioadenosine. S-Adenosylmethioninamine + Putrescine <=> 5'-Methylthioadenosine + Spermidine (R01920, EC 2.5.1.16). Catalysed by spermidine synthase: speE (NCTC11468_03057).
(4) 5'-Methylthioadenosine => 5-Methylthio-D-ribose. 5'-Methylthioadenosine + H2O <=> Adenine + 5-Methylthio-D-ribose (R01401, EC 3.2.2.9). Catalysed by adenosylhomocysteine nucleosidase: mtnN (NCTC11468_03036).
(5) 5-Methylthio-D-ribose => S-Methyl-5-thio-D-ribose 1-phosphate. ATP + 5-Methylthio-D-ribose <=> ADP + S-Methyl-5-thio-D-ribose 1-phosphate (R04143, EC 2.7.1.100). Catalysed by 5-methylthioribose kinase: mtnK (NCTC11468_02955).
Alternative to steps 4-5: 5'-Methylthioadenosine => S-Methyl-5-thio-D-ribose 1-phosphate. 5'-Methylthioadenosine + Orthophosphate <=> Adenine + S-Methyl-5-thio-D-ribose 1-phosphate (R01402, EC 2.4.2.28). Catalysed by purine-nucleoside/S-methyl-5'-thioadenosine phosphorylase / adenosine deaminase: yfiH_1 (NCTC11468_02927), yfiH_2 (NCTC11468_03216).
(6) S-Methyl-5-thio-D-ribose 1-phosphate <=> S-Methyl-5-thio-D-ribulose 1-phosphate (R04420, EC 5.3.1.23). Catalysed by methylthioribose-1-phosphate isomerase: mtnA (NCTC11468_02956).
(7) S-Methyl-5-thio-D-ribulose 1-phosphate => 2,3-Diketo-5-methylthiopentyl-1-phosphate. S-Methyl-5-thio-D-ribulose 1-phosphate <=> 2,3-Diketo-5-methylthiopentyl-1-phosphate + H2O (R07392, EC 4.2.1.109). Catalysed by methylthioribulose-1-phosphate dehydratase: mtnB (NCTC11468_03585).
(8) 2,3-Diketo-5-methylthiopentyl-1-phosphate => 2-Hydroxy-3-keto-5-methylthiopentenyl-1-phosphate. Reaction R07393. No gene is listed for this step.
(9) 2-Hydroxy-3-keto-5-methylthiopentenyl-1-phosphate => 1,2-Dihydroxy-5-(methylthio)pent-1-en-3-one. Reaction R07394. No gene is listed for this step.
Alternative to steps 8-9: 2,3-Diketo-5-methylthiopentyl-1-phosphate => 1,2-Dihydroxy-5-(methylthio)pent-1-en-3-one. 2,3-Diketo-5-methylthiopentyl-1-phosphate + H2O <=> 1,2-Dihydroxy-5-(methylthio)pent-1-en-3-one + Orthophosphate (R07395, EC 3.1.3.77). Catalysed by enolase-phosphatase E1: NCTC11468_02958.
(10) 1,2-Dihydroxy-5-(methylthio)pent-1-en-3-one => 4-Methylthio-2-oxobutanoic acid. 1,2-Dihydroxy-5-(methylthio)pent-1-en-3-one + Oxygen <=> 4-Methylthio-2-oxobutanoic acid + Formate (R07364, EC 1.13.11.54). Catalysed by 1,2-dihydroxy-3-keto-5-methylthiopentene dioxygenase: mtnD (NCTC11468_02957).
(11) 4-Methylthio-2-oxobutanoic acid => L-Methionine. 4-Methylthio-2-oxobutanoic acid + L-Glutamate <=> L-Methionine + 2-Oxoglutarate (R07396, EC 2.6.1.57). Catalysed by aromatic-amino-acid transaminase: tyrB (NCTC11468_03406).

Methionine biosynthesis, aspartate => homoserine => methionine (module M00017, complete in this genome):
(1) L-Aspartate => 4-Phospho-L-aspartate. ATP + L-Aspartate <=> ADP + 4-Phospho-L-aspartate (R00480, EC 2.7.2.4). Catalysed by aspartate kinase: lysC (NCTC11468_03425); bifunctional aspartokinase / homoserine dehydrogenase 1: thrA (NCTC11468_03156); bifunctional aspartokinase / homoserine dehydrogenase 2: metL (NCTC11468_03680).
(2) 4-Phospho-L-aspartate => L-Aspartate 4-semialdehyde. L-Aspartate 4-semialdehyde + Orthophosphate + NADP+ <=> 4-Phospho-L-aspartate + NADPH + H+ (R02291, EC 1.2.1.11). Catalysed by aspartate-semialdehyde dehydrogenase: asd (NCTC11468_00057).
(3) L-Aspartate 4-semialdehyde <=> L-Homoserine. L-Homoserine + NAD+ <=> L-Aspartate 4-semialdehyde + NADH + H+ (R01773, EC 1.1.1.3). Catalysed by bifunctional aspartokinase / homoserine dehydrogenase 1: thrA; bifunctional aspartokinase / homoserine dehydrogenase 2: metL. Alternatively: L-Homoserine + NADP+ <=> L-Aspartate 4-semialdehyde + NADPH + H+ (R01775, EC 1.1.1.3). Catalysed by bifunctional aspartokinase / homoserine dehydrogenase 1: thrA; bifunctional aspartokinase / homoserine dehydrogenase 2: metL.
(4) L-Homoserine <=> O-Succinyl-L-homoserine. Succinyl-CoA + L-Homoserine <=> CoA + O-Succinyl-L-homoserine (R01777, EC 2.3.1.46). Catalysed by homoserine O-succinyltransferase/O-acetyltransferase: metA_2 (NCTC11468_03451).
(5) O-Succinyl-L-homoserine => L-Cystathionine. O-Succinyl-L-homoserine + L-Cysteine <=> L-Cystathionine + Succinate (R03260, EC 2.5.1.48). Catalysed by cystathionine gamma-synthase: metB (NCTC11468_03681).
(6) From the product of step 3: L-Homoserine => O-Phospho-L-homoserine. ATP + L-Homoserine <=> ADP + O-Phospho-L-homoserine (R01771, EC 2.7.1.39). Catalysed by homoserine kinase: thrB_2 (NCTC11468_03155).
(7) O-Phospho-L-homoserine => L-Cystathionine. Reaction R13363. No gene is listed for this step.
(8) L-Cystathionine => L-Homocysteine. L-Cystathionine + H2O <=> L-Homocysteine + Ammonia + Pyruvate (R01286, EC 4.4.1.13). Catalysed by cysteine-S-conjugate beta-lyase: metC (NCTC11468_00630); cysteine-S-conjugate beta-lyase: patB (NCTC11468_02132).
(9) L-Homocysteine => L-Methionine. 5-Methyltetrahydropteroyltri-L-glutamate + L-Homocysteine <=> Tetrahydropteroyltri-L-glutamate + L-Methionine (R04405, EC 2.1.1.14). Catalysed by 5-methyltetrahydropteroyltriglutamate--homocysteine methyltransferase: metE (NCTC11468_03487).

Cysteine biosynthesis, serine => cysteine (module M00021, complete in this genome):
(1) L-Serine <=> O-Acetyl-L-serine. L-Serine + Acetyl-CoA <=> O-Acetyl-L-serine + CoA (R00586, EC 2.3.1.30). Catalysed by serine O-acetyltransferase: cysE_1 (NCTC11468_00435), cysE_2 (NCTC11468_03709).
(2) O-Acetyl-L-serine + Hydrogen sulfide => L-Cysteine. O-Acetyl-L-serine + Hydrogen sulfide <=> L-Cysteine + Acetate (R00897, EC 2.5.1.47). Catalysed by cysteine synthase: cysK (NCTC11468_02686), cysM_1 (NCTC11468_01069).

Cysteine biosynthesis, methionine => cysteine (module M00609, partly present):
(1) L-Methionine => S-Adenosyl-L-methionine. Reaction R00177 (metK), as in step 1 of module M00034.
(2) S-Adenosyl-L-methionine => S-Adenosyl-L-homocysteine. Reaction R10404. No gene is listed for this step.
(3) S-Adenosyl-L-homocysteine => S-Ribosyl-L-homocysteine. S-Adenosyl-L-homocysteine + H2O <=> S-Ribosyl-L-homocysteine + Adenine (R00194, EC 3.2.2.9). Catalysed by adenosylhomocysteine nucleosidase: mtnN.
(4) S-Ribosyl-L-homocysteine => L-Homocysteine. S-Ribosyl-L-homocysteine <=> (S)-4,5-Dihydroxypentane-2,3-dione + L-Homocysteine (R01291, EC 4.4.1.21). Catalysed by S-ribosylhomocysteine lyase: luxS (NCTC11468_00982).
(5) L-Homocysteine => L-Cystathionine. Reaction R10305. No gene is listed for this step.
(6) L-Cystathionine <=> L-Cysteine. Reaction R01001. No gene is listed for this step.

Further reactions:
S-Adenosyl-L-methionine => S-Adenosyl-L-homocysteine. S-Adenosyl-L-methionine + DNA cytosine <=> S-Adenosyl-L-homocysteine + 5-Methylcytosine in DNA (R04858, EC 2.1.1.37). Catalysed by DNA (cytosine-5)-methyltransferase 1: hpaIIM_1 (NCTC11468_02340), hpaIIM_2 (NCTC11468_02341), NCTC11468_02608.
L-Methionine => Methanethiol. L-Methionine + H2O <=> Methanethiol + Ammonia + 2-Oxobutanoate (R00654, EC 4.4.1.11). Catalysed by methionine-gamma-lyase: mdeA (NCTC11468_00993).
1,2-Dihydroxy-5-(methylthio)pent-1-en-3-one => 3-(Methylthio)propanoate. 1,2-Dihydroxy-5-(methylthio)pent-1-en-3-one + Oxygen <=> 3-(Methylthio)propanoate + Formate + CO (R07363, EC 1.13.11.53). Catalysed by 1,2-dihydroxy-3-keto-5-methylthiopentene dioxygenase: mtnD.
L-Homocysteine => L-Methionine. S-Methyl-L-methionine + L-Homocysteine <=> 2 L-Methionine (R11063, EC 2.1.1.10). Catalysed by homocysteine S-methyltransferase: mmuM_2 (NCTC11468_03571).
L-Homoserine => O-Acetyl-L-homoserine. Acetyl-CoA + L-Homoserine <=> CoA + O-Acetyl-L-homoserine (R01776, EC 2.3.1.31). Catalysed by homoserine O-succinyltransferase/O-acetyltransferase: metA_2.
O-Acetyl-L-homoserine => L-Homocysteine. O-Acetyl-L-homoserine + Thiosulfate + Thioredoxin + H+ <=> L-Homocysteine + Sulfite + Thioredoxin disulfide + Acetate (R02026). Catalysed by cystathionine gamma-synthase: metB.
O-Acetyl-L-homoserine => L-Cystathionine. O-Acetyl-L-homoserine + L-Cysteine <=> L-Cystathionine + Acetate (R03217, EC 2.5.1.48). Catalysed by cystathionine gamma-synthase: metB.
O-Succinyl-L-homoserine => 2-Oxobutanoate. O-Succinyl-L-homoserine + H2O <=> 2-Oxobutanoate + Succinate + Ammonia (R00999, EC 2.5.1.48). Catalysed by cystathionine gamma-synthase: metB.
2-Oxobutanoate <=> (S)-2-Aminobutanoate. (S)-2-Aminobutanoate + 2-Oxoglutarate <=> 2-Oxobutanoate + L-Glutamate (R10991, EC 2.6.1.42). Catalysed by branched-chain amino acid aminotransferase: ilvE_1 (NCTC11468_03284), ilvE_2 (NCTC11468_03652).
(S)-2-Aminobutanoate => gamma-L-Glutamyl-L-2-aminobutyrate. ATP + L-Glutamate + (S)-2-Aminobutanoate <=> ADP + Orthophosphate + gamma-L-Glutamyl-L-2-aminobutyrate (R10993, EC 6.3.2.2). Catalysed by glutamate---cysteine ligase: gshA (NCTC11468_00980).
O-Succinyl-L-homoserine => L-Homocysteine. O-Succinyl-L-homoserine + Hydrogen sulfide <=> L-Homocysteine + Succinate (R01288, EC 2.5.1.48). Catalysed by cystathionine gamma-synthase: metB.
L-Cysteine <=> Pyruvate. L-Cysteine + H2O <=> Hydrogen sulfide + Pyruvate + Ammonia (R00782, EC 4.4.1.13, 4.4.1.28). Catalysed by cysteine-S-conjugate beta-lyase: metC; cysteine-S-conjugate beta-lyase: patB; L-cysteine desulfidase: cysM_1.
3-Sulfino-L-alanine => 3-Sulfinylpyruvate. 3-Sulfino-L-alanine + 2-Oxoglutarate <=> 3-Sulfinylpyruvate + L-Glutamate (R02619, EC 2.6.1.1). Catalysed by aspartate aminotransferase: NCTC11468_02246; aspartate aminotransferase: aspC_2 (NCTC11468_01372).
Mercaptopyruvate => Pyruvate. Mercaptopyruvate + Thioredoxin <=> Hydrogen sulfide + Pyruvate + Thioredoxin disulfide (R03105, EC 2.8.1.2). Catalysed by thiosulfate/3-mercaptopyruvate sulfurtransferase: sseA (NCTC11468_02769).
L-Cysteine <=> Mercaptopyruvate. L-Cysteine + 2-Oxoglutarate <=> Mercaptopyruvate + Glutamate (R00896, EC 2.6.1.1). Catalysed by aspartate aminotransferase: NCTC11468_02246; aspartate aminotransferase: aspC_2.
L-Cysteate <=> 3-Sulfopyruvate. L-Cysteate + 2-Oxoglutarate <=> 3-Sulfopyruvate + L-Glutamate (R02433, EC 2.6.1.1). Catalysed by aspartate aminotransferase: NCTC11468_02246; aspartate aminotransferase: aspC_2.
L-Cystine => Thiocysteine. L-Cystine + H2O <=> Pyruvate + Ammonia + Thiocysteine (R02408, EC 4.4.1.13). Catalysed by cysteine-S-conjugate beta-lyase: metC; cysteine-S-conjugate beta-lyase: patB.
L-Serine => Dehydroalanine. L-Serine <=> Dehydroalanine + H2O (R00590, EC 4.3.1.17). Catalysed by L-serine dehydratase: sdaA (NCTC11468_02085); L-serine/L-threonine ammonia-lyase: psdht (NCTC11468_00705).
O-Phospho-L-serine <=> 3-Phosphonooxypyruvate. O-Phospho-L-serine + 2-Oxoglutarate <=> 3-Phosphonooxypyruvate + L-Glutamate (R04173, EC 2.6.1.52). Catalysed by phosphoserine aminotransferase: serC (NCTC11468_01345).
3-Phosphonooxypyruvate <=> 3-Phospho-D-glycerate. 3-Phospho-D-glycerate + NAD+ <=> 3-Phosphonooxypyruvate + NADH + H+ (R01513, EC 1.1.1.95). Catalysed by D-3-phosphoglycerate dehydrogenase / 2-oxoglutarate reductase: serA (NCTC11468_00750), hprA (NCTC11468_02239).
O-Phospho-L-serine => L-Cysteine. O-Phospho-L-serine + Hydrogen sulfide <=> L-Cysteine + Orthophosphate (R07274, EC 2.5.1.47). Catalysed by cysteine synthase: cysK, cysM_1.
1-Aminocyclopropane-1-carboxylate => 2-Oxobutanoate. 1-Aminocyclopropane-1-carboxylate + H2O <=> 2-Oxobutanoate + Ammonia (R00997, EC 3.5.99.7). Catalysed by 1-aminocyclopropane-1-carboxylate deaminase: acdS (NCTC11468_02224).
O-Acetyl-L-serine => S-Sulfo-L-cysteine. O-Acetyl-L-serine + Thiosulfate <=> S-Sulfo-L-cysteine + Acetate (R03132, EC 2.5.1.144). Catalysed by S-sulfo-L-cysteine synthase (O-acetyl-L-serine-dependent): cysM_2 (NCTC11468_02701).
L-Methionine S-oxide => L-Methionine. L-Methionine + Thioredoxin disulfide + H2O <=> L-Methionine S-oxide + Thioredoxin (R02025, EC 1.8.4.14). Catalysed by L-methionine (R)-S-oxide reductase: msrC (NCTC11468_02096).

Modules complete in this genome:
Cysteine biosynthesis, serine => cysteine (M00021)
Methionine salvage pathway (M00034)
Methionine biosynthesis, aspartate => homoserine => methionine (M00017)
